# Phosphatidylinositol signaling system - Corylus avellana (European hazelnut)
KEGG pathway cave04070
Organism: Corylus avellana (European hazelnut) (Eukaryotes > Plants > Eudicots > Birch family)
Derived from the reference map by orthology, which does not show that the pathway is active here.
Class: Environmental Information Processing > Signal transduction

## Reactions
1-Phosphatidyl-D-myo-inositol => 1-Phosphatidyl-1D-myo-inositol 4-phosphate. ATP + 1-Phosphatidyl-D-myo-inositol <=> ADP + 1-Phosphatidyl-1D-myo-inositol 4-phosphate (R03361, EC 2.7.1.67). Catalysed by phosphatidylinositol 4-kinase A: 132168097; phosphatidylinositol 4-kinase B: 132166509.
1-Phosphatidyl-1D-myo-inositol 4-phosphate => 1-Phosphatidyl-D-myo-inositol 4,5-bisphosphate. ATP + 1-Phosphatidyl-1D-myo-inositol 4-phosphate <=> ADP + 1-Phosphatidyl-D-myo-inositol 4,5-bisphosphate (R03469, EC 2.7.1.68). Catalysed by 1-phosphatidylinositol-4-phosphate 5-kinase: 132176580, 132165112, PIP5K6 (132189481), PIP5K9 (132191508), 132169873, PIP5K2 (132184962), 132161716, 132161917.
1-Phosphatidyl-1D-myo-inositol 3-phosphate => 1-Phosphatidyl-D-myo-inositol. 1-Phosphatidyl-1D-myo-inositol 3-phosphate + H2O <=> 1-Phosphatidyl-D-myo-inositol + Orthophosphate (R03363, EC 3.1.3.67). Catalysed by phosphatidylinositol-3,4,5-trisphosphate 3-phosphatase and dual-specificity protein phosphatase PTEN: 132186990, 132176982, PEN2 (132177402), PTEN1 (132180742).
1-Phosphatidyl-D-myo-inositol => 1-Phosphatidyl-1D-myo-inositol 3-phosphate. ATP + 1-Phosphatidyl-D-myo-inositol <=> ADP + 1-Phosphatidyl-1D-myo-inositol 3-phosphate (R03362, EC 2.7.1.137). Catalysed by phosphatidylinositol 3-kinase: VPS34 (132177669).
1-Phosphatidyl-1D-myo-inositol 3-phosphate => 1-Phosphatidyl-1D-myo-inositol 3,5-bisphosphate. ATP + 1-Phosphatidyl-1D-myo-inositol 3-phosphate <=> ADP + 1-Phosphatidyl-1D-myo-inositol 3,5-bisphosphate (R05802, EC 2.7.1.150). Catalysed by 1-phosphatidylinositol-3-phosphate 5-kinase: FAB1C (132176968), FAB1A (132166613), FAB1D (132183726), FAB1B (132186135).
1-Phosphatidyl-1D-myo-inositol 3,5-bisphosphate => 1-Phosphatidyl-1D-myo-inositol 5-phosphate. 1-Phosphatidyl-1D-myo-inositol 3,5-bisphosphate + H2O <=> 1-Phosphatidyl-1D-myo-inositol 5-phosphate + Orthophosphate (R10928, EC 3.1.3.95). Catalysed by myotubularin-related protein 1/2: 132180323.
Phosphatidylinositol-3,4,5-trisphosphate => 1-Phosphatidyl-D-myo-inositol 4,5-bisphosphate. Phosphatidylinositol-3,4,5-trisphosphate + H2O <=> 1-Phosphatidyl-D-myo-inositol 4,5-bisphosphate + Orthophosphate (R04513, EC 3.1.3.67). Catalysed by phosphatidylinositol-3,4,5-trisphosphate 3-phosphatase and dual-specificity protein phosphatase PTEN: 132186990, 132176982, PEN2, PTEN1.
1-Phosphatidyl-1D-myo-inositol 4-phosphate => 1-Phosphatidyl-D-myo-inositol. 1-Phosphatidyl-1D-myo-inositol 4-phosphate + H2O <=> 1-Phosphatidyl-D-myo-inositol + Orthophosphate (R11680, EC 3.1.3.-). Catalysed by phosphatidylinositol 4-phosphatase: ATSAC1B (132170289), SAC8 (132162013).
1-Phosphatidyl-D-myo-inositol => 1-Phosphatidyl-1D-myo-inositol 5-phosphate. ATP + 1-Phosphatidyl-D-myo-inositol <=> ADP + 1-Phosphatidyl-1D-myo-inositol 5-phosphate (R10951, EC 2.7.1.150). Catalysed by 1-phosphatidylinositol-3-phosphate 5-kinase: FAB1C, FAB1A, FAB1D, FAB1B.

## Other genes on the map
132163482: phosphoinositide phospholipase
